Gut microbiome atlas model msp_0571, a genome-scale metabolic model of unclassified Ruminococcaceae (metagenomic species pangenome msp_0571): subsystems with one or two reactions
The model file names no subsystems; reactions are grouped by the subsystem or pathway that their identifiers have in BiGG, VMH, KEGG or MetaCyc, so a group may be only a fragment of its pathway.

- H2O + PPi => 2 Phosphate + 2 H+ in the cytosol. Pyrophosphate phosphohydrolase (EC 3.6.1.1), no gene assigned.
Subsystem: (aminomethyl)phosphonate degradation

- NAD + CoA + Pyruvate => NADH + CO2 + Acetyl-CoA in the cytosol. pyruvate:NAD+ 2-oxidoreductase (CoA-acetylating) (EC 1.2.4.1, 1.8.1.4, 2.3.1.12, 1.2.1.51), no gene assigned.
Subsystem: pyruvate fermentation to acetate and lactate I

- 2 O2- => O2 + H2O2 in the cytosol. Superoxide:superoxide oxidoreductase (EC 1.15.1.1), no gene assigned.
Subsystem: superoxide radicals degradation

- H2O + Glucose-1-phosphate => Phosphate + D-Glucose + H+ in the cytosol. D-Glucose-1-phosphate phosphohydrolase (EC 3.1.3.10), no gene assigned.
Subsystem: glucose and glucose-1-phosphate degradation

- L-Alanine <=> D-Alanine in the cytosol. L-Alanine racemase (EC 5.1.1.1), no gene assigned.
- ATP + 2 D-Alanine => ADP + Phosphate + H+ + Ala-Ala in the cytosol. D-AlanineD-Alanine ligase (ADP-forming) (EC 6.3.2.4), no gene assigned.
Subsystem: D-Alanine metabolism

- HMG-CoA <=> Acetyl-CoA + Acetoacetate in the cytosol. (S)-3-Hydroxy-3-methylglutaryl-CoA acetoacetate-lyase (EC 4.1.3.4), no gene assigned.
- Succinyl-CoA + Acetoacetate <=> Succinate + Acetoacetyl-CoA in the cytosol. Succinyl-CoA:3-oxo-acid CoA-transferase (EC 2.8.3.5), no gene assigned.
Subsystem: Synthesis and degradation of ketone bodies

- L-Lysine + H+ => CO2 + Cadaverine in the cytosol. L-Lysine carboxy-lyase (EC 4.1.1.18), no gene assigned.
- Glycine + 4-Trimethylammoniobutanal <=> 3-Hydroxy-N6,N6,N6-trimethyl-L-lysine in the cytosol. 5,10-Methylenetetrahydrofolate:glycine hydroxymethyltransferase (EC 2.1.2.1, 4.1.2.-), no gene assigned.
Subsystem: Lysine degradation

- L-Aspartate + H+ => CO2 + beta-Alanine in the cytosol. L-Aspartate 1-carboxy-lyase (EC 4.1.1.11, 4.1.1.15), no gene assigned.
- ATP + beta-Alanine + Pantoate => PPi + AMP + PAN in the cytosol. (R)-Pantoate:beta-alanine ligase (AMP-forming) (EC 6.3.2.1), no gene assigned.
Subsystem: beta-Alanine metabolism

- MTTL + O-Acetyl-L-homoserine => Acetate + L-Methionine + H+ in the cytosol. O-Acetyl-L-homoserine acetate-lyase (adding methanethiol) (EC 2.5.1.49, 4.2.99.10), no gene assigned.
Subsystem: S-methyl-5-thio-alpha-D-ribose 1-phosphate degradation II

- UDP-glucose + D-glucose-6-phosphate <=> UDP + Trehalose 6-phosphate in the cytosol. UDPglucose:D-glucose-6-phosphate 1-alpha-D-glucosyltransferase (EC 2.4.1.15), no gene assigned.
Subsystem: trehalose biosynthesis I

- ATP + CoA + H+ + Propionate => PPi + AMP + Propionyl-CoA in the cytosol. Propanoate:CoA ligase (AMP-forming) (EC 6.2.1.17, 6.2.1.1), no gene assigned.
Subsystem: beta-alanine biosynthesis II

- Phosphoenolpyruvate + Glycerone => Pyruvate + Glycerone-phosphate in the cytosol. Phosphoenolpyruvate:glycerone phosphotransferase (EC 2.7.1.121), no gene assigned.
Subsystem: glycerol degradation V

- D-fructose-6-phosphate + Glyceraldehyde3-phosphate <=> D-Xylulose5-phosphate + D-Erythrose4-phosphate in the cytosol. D-Fructose 6-phosphate:D-glyceraldehyde-3-phosphate glycolaldehyde (EC 2.2.1.1), no gene assigned.
- Sedoheptulose 1,7-bisphosphate <=> Glycerone-phosphate + D-Erythrose4-phosphate in the cytosol. Sedoheptulose 1,7-bisphosphate D-glyceraldehyde-3-phosphate-lyase (EC 4.1.2.13), no gene assigned.
Subsystem: Carbon fixation in photosynthetic organisms

- H2O + 3-Fumarylpyruvate => Pyruvate + H+ + Fumarate in the cytosol. 3-Fumarylpyruvate acylhydrolase (EC 3.7.1.5), no gene assigned.
- NADH + H+ + 3,4-Dihydroxymandelaldehyde => NAD + 3,4-Dihydroxyphenylethyleneglycol in the cytosol. 3,4-Dihydroxyphenylethyleneglycol:NAD+ oxidoreductase (EC 1.1.1.1), no gene assigned.
Subsystem: Tyrosine metabolism

- H2O + Inositol 1-phosphate => Phosphate + H+ + L-Inositol in the cytosol. myo-Inositol 1-phosphate phosphahydrolase (EC 3.1.3.25), no gene assigned.
- H2O + Inositol 4-phosphate => Phosphate + H+ + L-Inositol in the cytosol. myo-Inositol 4-phosphate phosphahydrolase (EC 3.1.3.25), no gene assigned.
Subsystem: Inositol phosphate metabolism

- UDP-galactose + Undecaprenylphosphate <=> UMP + alpha-D-Galactosyl-diphosphoundecaprenol in the cytosol. UDP galactose:undecaprenyl-phosphate galactose phosphotransferase (EC 2.7.8.6), no gene assigned.
Subsystem: succinoglycan biosynthesis

- NADH + H+ + 5-Dehydrogluconate => NAD + GLCN in the cytosol. D-Gluconate:NAD+ 5-oxidoreductase (EC 1.1.1.69), no gene assigned.
- NADPH + H+ + 5-Dehydrogluconate => NADP + GLCN in the cytosol. D-Gluconate:NADP+ 5-oxidoreductase (EC 1.1.1.69), no gene assigned.
Subsystem: L-idonate degradation

- ATP + Sedoheptulose7-phosphate => ADP + Sedoheptulose 1,7-bisphosphate in the cytosol. ATP:Sedoheptulose 7-phosphate 1-phosphotransferase (EC 2.7.1.11), no gene assigned.
Subsystem: sedoheptulose bisphosphate bypass

- Pyruvate + L-Aspartate4-semialdehyde => 2 H2O + H+ + Dihydrodipicolinate in the cytosol. L-Aspartate-4-semialdehyde hydro-lyase (adding pyruvate and (EC 4.2.1.52), no gene assigned.
Subsystem: L-lysine biosynthesis I

- ATP + CoA + H+ + 2-Furoate => PPi + AMP + 2-Furoyl-CoA in the cytosol. 2-Furoate:CoA ligase (AMP-forming) (EC 6.2.1.31), no gene assigned.
Subsystem: Furfural degradation

- NADH + H+ + D-Lactaldehyde => NAD + (R)-1,2-Propanediol in the cytosol. (R)-Propane-1,2-diol:NAD+ oxidoreductase (EC 1.1.1.77), no gene assigned.
Subsystem: methylglyoxal degradation VI

- O-Acetyl-L-serine + Selenide <=> Acetate + H+ + Selenocysteine in the cytosol. O3-Acetyl-L-serine acetate-lyase (adding hydrogen sulfide) (EC 2.5.1.47), no gene assigned.
Subsystem: superpathway of seleno-compound metabolism

- H2O + Estrone 3-sulfate => Sulfate + H+ + Estrone in the cytosol. Estrone 3-sulfate sulfohydrolase (EC 3.1.6.1), no gene assigned.
Subsystem: Steroid hormone biosynthesis

- H2O + NADP + 2,4-Diaminopentanoate <=> NADPH + NH3 + H+ + 2-Amino-4-oxopentanoate in the cytosol. D-threo-2,4-diaminopentanoate:NADP+ oxidoreductase(phosphorylating) (EC 1.2.1.12, 1.4.1.12), no gene assigned.
Subsystem: D-Arginine and D-ornithine metabolism

- H2O + 3-Ketolactose => beta-D-Glucose + 3-Keto-beta-D-galactose in the cytosol. 3-Ketolactose galactohydrolase (EC 3.2.1.23), no gene assigned.
Subsystem: lactose degradation II

- H2O + beta-D-Glucosyl-2-coumarinate => D-Glucose + 2-Coumarinate in the cytosol. beta-D-Glucosyl-2-coumarinate glucohydrolase (EC 3.2.1.21), no gene assigned.
- S-Adenosyl-L-methionine + 5-Hydroxyferuloyl-CoA <=> S-Adenosyl-homocysteine + H+ + Sinapoyl-CoA in the cytosol. S-adenosyl-L-methionine:caffeoyl-CoA 3-O-methyltransferase (EC 2.1.1.104), no gene assigned.
Subsystem: Phenylpropanoid biosynthesis

- NADPH + H+ + Chinone => NADP + Quinol in the cytosol. NADPH:p-benzoquinone oxidoreductase (EC 1.6.5.6, 1.6.5.2), no gene assigned.
- 2 H2O + Cyanobenzene <=> NH3 + Benzoate in the cytosol. Nitrile aminohydrolase (EC 3.5.5.1), no gene assigned.
Subsystem: Aminobenzoate degradation

- H2O + Chloroacetic acid <=> H+ + Cl- + Glycolate in the cytosol. Chloroacetic acid halidohydrolase (EC 3.8.1.2, 3.8.1.3), no gene assigned.
Subsystem: Chlorocyclohexane and chlorobenzene degradation

- H2O + 2-Hydroxy-6-oxo-(2'-aminophenyl)-hexa-2,4-dienoate => H+ + Anthranilate + Oxopent-4-enoate in the cytosol. 2-Hydroxy-6-oxo-(2'-aminophenyl)-hexa-2,4-dienoate benzoylhydrolase (EC 3.7.1.-), no gene assigned.
Subsystem: Dioxin degradation

- H+ + 2-Oxo-5-methyl-cis-muconate => CO2 + 2-Hydroxy-cis-hex-2,4-dienoate in the cytosol. 2-Oxo-5-methyl-cis-muconate carboxy-lyase (EC 4.1.1.77), no gene assigned.
Subsystem: Xylene degradation

- NADPH + H+ + Acetoacetyl-CoA => NADP + 3-Hydroxybutanoyl-CoA in the cytosol. (S)-3-Hydroxybutanoyl-CoA:NADP+ oxidoreductase (EC 1.1.1.157), no gene assigned.
Subsystem: acetyl-CoA fermentation to butanoate II

- NADH + FMN + H+ => NAD + FMNH2 in the cytosol. FMNH2:NAD+ oxidoreductase (EC 1.5.1.29), no gene assigned.
- NADPH + FMN + H+ => NADP + FMNH2 in the cytosol. FMNH2:NADP+ oxidoreductase (EC 1.5.1.29), no gene assigned.
Subsystem: Butirosin and neomycin biosynthesis

- NADPH + H+ + 2'-Hydroformononetin <=> NADP + Vestitone in the cytosol. vestitone:NADP+ oxidoreductase (EC 1.3.1.45), no gene assigned.
Subsystem: Isoflavonoid biosynthesis

- ribose-5-phosphate + Aminofructose 6-phosphate => Sedoheptulose7-phosphate + Iminoerythrose 4-phosphate in the cytosol. sedoheptulose-7-phosphate:D-glyceraldehyde-3-phosphate (EC 2.2.1.1), no gene assigned.
Subsystem: Biosynthesis of ansamycins

- NADH + H+ + 1-Naphthaldehyde => NAD + 1-Naphthalenemethanol in the cytosol. alcohol:NAD+ oxidoreductase (EC 1.1.1.1), no gene assigned.
- NADH + H+ + 2-Naphthaldehyde => NAD + (2-Naphthyl)methanol in the cytosol. alcohol:NAD+ oxidoreductase (EC 1.1.1.1), no gene assigned.
Subsystem: Naphthalene degradation

- NADP + 1,2-Dihydronaphthalene-1,2-diol => NADPH + H+ + 1,2-Naphthalenediol in the cytosol. 1,2-Dihydronaphthalene-1,2-diol dehydrogenase (EC 1.3.1.20), no gene assigned.
Subsystem: Metabolism of xenobiotics by cytochrome P450

- S-Adenosyl-homocysteine + H+ + Precorrin 2 => S-Adenosyl-L-methionine + Precorrin 1 in the cytosol. S-adenosyl-L-methionine:precorrin-1 C-methyltransferase (EC 2.1.1.107), no gene assigned.
- S-Adenosyl-homocysteine + H+ + Precorrin 1 => S-Adenosyl-L-methionine + UroporphyrinogenIII in the cytosol. S-adenosyl-L-methionine:uroporphyrinogen-III C-methyltransferase (EC 2.1.1.107), no gene assigned.
Subsystem: adenosylcobalamin biosynthesis II (aerobic)

- ATP + CoA + H+ + Myristic acid => PPi + AMP + Myristoyl-CoA in the cytosol. fatty-acid--CoA ligase (tetradecanoate) (EC 6.2.1.3), no gene assigned.
Subsystem: long-chain fatty acid activation

- GDP-mannose + Dolichyl phosphate <=> GDP + Dolichyl phosphate D-mannose in the cytosol. GDPmannose:dolichyl-phosphate O-beta-D-mannosyltransferase (EC 2.4.1.83), no gene assigned.
Subsystem: N-Glycan biosynthesis

- S-Ribosylhomocysteine => Homocysteine + 4-5-dihydroxy-2-3-pentanedione in the cytosol. S-(5-deoxy-D-ribos-5-yl)-L-homocysteine homocysteine-lyase (EC 4.4.1.21), no gene assigned.
Subsystem: S-adenosyl-L-methionine cycle I

- NADPH + H+ + O-Alkylglycerone phosphate => NADP + 1-Alkyl-sn-glycero-3-phosphate in the cytosol. rxn06663 (EC 1.1.1.101), no gene assigned.
- Acyl-CoA + 1-Alkyl-sn-glycero-3-phosphate => CoA + 2-Acyl-1-alkyl-sn-glycero-3-phosphate in the cytosol. Acetyl-CoA:1-alkyl-sn-glycero-3-phosphate 2-O-acetyltransferase (EC 2.3.1.51), no gene assigned.
Subsystem: Ether lipid metabolism

- S-Adenosyl-L-methionine + Methylarsonite <=> S-Adenosyl-homocysteine + 2 H+ + Cacodylate in the cytosol. S-adenosyl-L-methionine:methylarsonite As-methyltransferase (EC 2.1.1.137), no gene assigned.
Subsystem: arsenate detoxification I (glutaredoxin)

- H2O + Penam => H+ + Penicilloic acid in the cytosol. Penicillin hydrolase (EC 3.5.2.6), no gene assigned.
Subsystem: Penicillin and cephalosporin biosynthesis

- 2 UDP-glucose + Zeaxanthin => 2 UDP + Zeaxanthin diglucoside in the cytosol. rxn07405 (EC 2.4.1.-), no gene assigned.
Subsystem: Carotenoid biosynthesis

- 2 ATP + NH3 + H2CO3 => 2 ADP + Phosphate + H+ + Carbamoylphosphate in the cytosol. rxn07456 (EC 6.3.5.5), no gene assigned.
Subsystem: UREA CYCLE

- H2O + Ala-Ala <=> 2 D-Alanine in the cytosol. D-Ala-D-Ala dipeptidase (EC 3.4.13.22, 3.4.17.14), no gene assigned.
Subsystem: vancomycin resistance I

- H2O + L-Galactose 1-phosphate => Phosphate + H+ + L-Galactose in the cytosol. rxn07489 (EC 3.1.3.-), no gene assigned.
- H2O + L-Ascorbate 6-phosphate => 3-keto-L-gulonate-6-phosphate in the cytosol. L-ascorbate 6-phosphate lactonase (EC 3.1.1.-), no gene assigned.
Subsystem: Ascorbate and aldarate metabolism

- NADPH + H+ + 3-Oxostearoyl-CoA => NADP + 3-Hydroxystearoyl-CoA in the cytosol. rxn07573 (EC 1.1.1.-), no gene assigned.
Subsystem: Biosynthesis of unsaturated fatty acids

- NH3 + PACT => 2 H2O + H+ + Benzyl cyanide in the cytosol. phenylacetonitrile aminohydrolase (EC 3.5.5.1), no gene assigned.
Subsystem: Styrene degradation

- NAD + CoA + 2-Oxoglutarate => NADH + CO2 + Succinyl-CoA in the cytosol. 2-Oxogluterate dehydrogenase (EC 1.2.4.2, 1.8.1.4, 2.3.1.61), no gene assigned.
Subsystem: superpathway of cytosolic glycolysis (plants), pyruvate dehydrogenase and TCA cycle

- NADH + H+ + (2E)-Hexadecenoyl-[acp] => NAD + Palmitoyl-ACP in the cytosol. enoyl-[acyl-carrier-protein] reductase (NADH) (n-C16:0) (EC 1.3.1.9), no gene assigned.
Subsystem: superpathway of fatty acid biosynthesis II (plant)

- NADPH + H+ + 2-Aceto-2-hydroxybutanoate => NADP + 2,3-Dihydroxy-3-methylvalerate in the cytosol. ketol-acid reductoisomerase (2-Acetolactate) (EC 1.1.1.86), no gene assigned.
Subsystem: superpathway of branched chain amino acid biosynthesis

- Acetyl-CoA + Spermidine => CoA + H+ + N1-Acetylspermidine in the cytosol. Spermidine acetyltransferase (EC 2.3.1.57), no gene assigned.
Subsystem: spermine and spermidine degradation I

- Glycerol-3-phosphate + strcoa => CoA + 1-octadecanoyl-sn-glycerol 3-phosphate in the cytosol. stearoyl-glycerol-3-phosphate O-acyltransferase (EC 2.3.1.15), no gene assigned.
Subsystem: superpathway of phospholipid biosynthesis I (bacteria)

- NADPH + H+ + Retinal => NADP + Retinol in the cytosol. retinol: NADP+ oxidoreductase (EC 1.1.1.-, 1.1.1.300), no gene assigned.
Subsystem: Retinol metabolism

- H2O + O2 + S-Sulfanylglutathione => GSH + Sulfite in the cytosol. S-sulfanylglutathione:oxygen oxidoreductase (EC 1.13.11.18), no gene assigned.
Subsystem: sulfide oxidation III (persulfide dioxygenase)

- NAD + trans-3-Chloro-2-propene-1-ol <=> NADH + H+ + 3-Chloroallyl aldehyde in the cytosol. trans-3-Chloro-2-propene-1-ol:NAD+ oxidoreductase (EC 1.1.1.1), no gene assigned.
- NAD + cis-3-Chloro-2-propene-1-ol <=> NADH + H+ + cis-3-Chloroallyl aldehyde in the cytosol. cis-3-Chloro-2-propene-1-ol:NAD+ oxidoreductase (EC 1.1.1.1), no gene assigned.
Subsystem: Chloroalkane and chloroalkene degradation

- ADP [cytosol] + Phosphate [cytosol] + 4 H+ [extracellularC] => H2O [cytosol] + ATP [cytosol] + 3 H+ [cytosol]. ATP synthase (four protons for one ATP) (periplasm) (EC 3.6.3.14, 7.1.2.2), no gene assigned.
Subsystem: ATP biosynthesis

- ADP + Phosphate + Isovaleryl-CoA => ATP + CoA + Isovaleric acid in the cytosol. 4-Methyl-2-oxopentanoate:NAD+ oxidoreductase (EC 1.2.1.25), no gene assigned.
Subsystem: L-leucine degradation I